Phosphatidylserine biosynthesis in Anopheles christyi

Class: Phospholipid metabolism. Proteins placed by automatic annotation (unreviewed entries).

Member: L-serine-phosphatidylethanolamine phosphatidyltransferase (EC 2.7.8.29). Genes: ACHR002337 (A0A182JV05)
  a 1,2-diacyl-sn-glycero-3-phosphoethanolamine + L-serine = a 1,2-diacyl-sn-glycero-3-phospho-L-serine + ethanolamine [RHEA:27606]
